MapMan bin: Carbohydrate metabolism > oligosaccharide metabolism
Species: Magnolia biondii
Database: MapMan bin assignment (PLAZA 5.0)
Identifier: 3.4
Parent bin: Carbohydrate metabolism
Child terms with annotated genes: Carbohydrate metabolism > oligosaccharide metabolism > galactinol synthase (4); Carbohydrate metabolism > oligosaccharide metabolism > raffinose synthase (2); Carbohydrate metabolism > oligosaccharide metabolism > stachyose synthase (1); Carbohydrate metabolism > oligosaccharide metabolism > raffinose alpha-galactosidase (1); Carbohydrate metabolism > oligosaccharide metabolism > galactinol-sucrose galactosyltransferase (3)

Carbohydrate metabolism > oligosaccharide metabolism > galactinol synthase (4):
MBI10_g28012_MAGBIO, MBI10_g42215_MAGBIO, MBI16_g27087_MAGBIO, MBI18_g27391_MAGBIO

Carbohydrate metabolism > oligosaccharide metabolism > raffinose synthase (2):
- MBI10_g00727_MAGBIO
- MBI16_g23857_MAGBIO

Carbohydrate metabolism > oligosaccharide metabolism > stachyose synthase (1):
- MBI19_g03254_MAGBIO

Carbohydrate metabolism > oligosaccharide metabolism > raffinose alpha-galactosidase (1):
- MBI01_g26746_MAGBIO

Carbohydrate metabolism > oligosaccharide metabolism > galactinol-sucrose galactosyltransferase (3):
- MBI11_g11858_MAGBIO
- MBI17_g21976_MAGBIO
- MBI15_g13305_MAGBIO
